DUMP biosynthesis in Halobacteriovorax marinus SJ

Class: Pyrimidine metabolism. Proteins placed by automatic annotation (unreviewed entries).

Sub-pathway: dUMP from dCTP (dUTP route)
Step 2 of 2: dUTP diphosphatase (EC 3.6.1.23). Genes: dut (BMS_1509, E1X0D8)
  dUTP + H2O = dUMP + diphosphate + H(+) [RHEA:10248]
